Organism: Anthoceros agrestis
Source: MapMan bin assignment (PLAZA 5.0)

5'-end capping (6):
AagrBONN_evm.TU.Sc2ySwM_362.2111, AagrBONN_evm.TU.Sc2ySwM_117.2080, AagrBONN_evm.TU.Sc2ySwM_228.2468, AagrBONN_evm.TU.Sc2ySwM_362.2832, AagrBONN_evm.TU.Sc2ySwM_228.4281, AagrBONN_evm.TU.Sc2ySwM_362.2921

Messenger ribonucleoparticle (mRNP) export (26):
AagrBONN_evm.TU.Sc2ySwM_117.1413, AagrBONN_evm.TU.Sc2ySwM_117.1875, AagrBONN_evm.TU.Sc2ySwM_117.1912, AagrBONN_evm.TU.Sc2ySwM_117.2650, AagrBONN_evm.TU.Sc2ySwM_117.2784, AagrBONN_evm.TU.Sc2ySwM_117.607, AagrBONN_evm.TU.Sc2ySwM_228.1180, AagrBONN_evm.TU.Sc2ySwM_228.1724, AagrBONN_evm.TU.Sc2ySwM_228.297, AagrBONN_evm.TU.Sc2ySwM_228.300, AagrBONN_evm.TU.Sc2ySwM_228.3473, AagrBONN_evm.TU.Sc2ySwM_228.3474, AagrBONN_evm.TU.Sc2ySwM_228.4151, AagrBONN_evm.TU.Sc2ySwM_344.1992, AagrBONN_evm.TU.Sc2ySwM_344.2070, AagrBONN_evm.TU.Sc2ySwM_344.2081, AagrBONN_evm.TU.Sc2ySwM_344.239, AagrBONN_evm.TU.Sc2ySwM_344.3214, AagrBONN_evm.TU.Sc2ySwM_344.3995, AagrBONN_evm.TU.Sc2ySwM_344.4464, AagrBONN_evm.TU.Sc2ySwM_344.5012, AagrBONN_evm.TU.Sc2ySwM_344.906, AagrBONN_evm.TU.Sc2ySwM_362.2178, AagrBONN_evm.TU.Sc2ySwM_362.842, AagrBONN_evm.TU.Sc2ySwM_368.2552,
AagrBONN_evm.TU.Sc2ySwM_368.737

Organelle machinery (42):
AagrBONN_evm.TU.Sc2ySwM_228.2622, AagrBONN_evm.TU.Sc2ySwM_369.443, AagrBONN_evm.TU.Sc2ySwM_362.2365, AagrBONN_evm.TU.Sc2ySwM_362.2502, AagrBONN_evm.TU.Sc2ySwM_362.1316, AagrBONN_evm.TU.Sc2ySwM_228.3291, AagrBONN_evm.TU.Sc2ySwM_228.3608, AagrBONN_evm.TU.Sc2ySwM_344.5085, AagrBONN_evm.TU.Sc2ySwM_369.157, AagrBONN_evm.TU.Sc2ySwM_368.879, AagrBONN_evm.TU.Sc2ySwM_117.3048, AagrBONN_evm.TU.Sc2ySwM_117.1827, AagrBONN_evm.TU.Sc2ySwM_344.2181, AagrBONN_evm.TU.Sc2ySwM_340.361, AagrBONN_evm.TU.Sc2ySwM_228.3517, AagrBONN_evm.TU.Sc2ySwM_362.2523, AagrBONN_evm.TU.Sc2ySwM_344.3620, AagrBONN_evm.TU.Sc2ySwM_117.679, AagrBONN_evm.TU.Sc2ySwM_368.2116, AagrBONN_evm.TU.Sc2ySwM_228.5733, AagrBONN_evm.TU.Sc2ySwM_117.1075, AagrBONN_evm.TU.Sc2ySwM_368.516, AagrBONN_evm.TU.Sc2ySwM_117.1043, AagrBONN_evm.TU.Sc2ySwM_344.205, AagrBONN_evm.TU.Sc2ySwM_362.1618,
AagrBONN_evm.TU.Sc2ySwM_117.255, AagrBONN_evm.TU.Sc2ySwM_368.606, AagrBONN_evm.TU.Sc2ySwM_340.482, AagrBONN_evm.TU.Sc2ySwM_344.1734, AagrBONN_evm.TU.Sc2ySwM_117.3752, AagrBONN_evm.TU.Sc2ySwM_368.1444, AagrBONN_evm.TU.Sc2ySwM_362.2750, AagrBONN_evm.TU.Sc2ySwM_344.2242__2243, AagrBONN_evm.TU.Sc2ySwM_228.2079, AagrBONN_evm.TU.Sc2ySwM_344.1953, AagrBONN_evm.TU.Sc2ySwM_117.3400, AagrBONN_evm.TU.Sc2ySwM_340.295, AagrBONN_evm.TU.Sc2ySwM_368.983, AagrBONN_evm.TU.Sc2ySwM_344.1486, AagrBONN_evm.TU.Sc2ySwM_368.530, AagrBONN_evm.TU.Sc2ySwM_117.2521, AagrBONN_evm.TU.Sc2ySwM_228.384

Pre-mRNA splicing (120):
AagrBONN_evm.TU.Sc2ySwM_117.1154, AagrBONN_evm.TU.Sc2ySwM_117.1376, AagrBONN_evm.TU.Sc2ySwM_117.140, AagrBONN_evm.TU.Sc2ySwM_117.1408, AagrBONN_evm.TU.Sc2ySwM_117.1446, AagrBONN_evm.TU.Sc2ySwM_117.1537, AagrBONN_evm.TU.Sc2ySwM_117.1592, AagrBONN_evm.TU.Sc2ySwM_117.1742, AagrBONN_evm.TU.Sc2ySwM_117.1928, AagrBONN_evm.TU.Sc2ySwM_117.1992, AagrBONN_evm.TU.Sc2ySwM_117.2023, AagrBONN_evm.TU.Sc2ySwM_117.207, AagrBONN_evm.TU.Sc2ySwM_117.2284, AagrBONN_evm.TU.Sc2ySwM_117.2379, AagrBONN_evm.TU.Sc2ySwM_117.2413, AagrBONN_evm.TU.Sc2ySwM_117.2471, AagrBONN_evm.TU.Sc2ySwM_117.2696, AagrBONN_evm.TU.Sc2ySwM_117.2709, AagrBONN_evm.TU.Sc2ySwM_117.2714, AagrBONN_evm.TU.Sc2ySwM_117.2733, AagrBONN_evm.TU.Sc2ySwM_117.2831, AagrBONN_evm.TU.Sc2ySwM_117.3064__3065, AagrBONN_evm.TU.Sc2ySwM_117.3074, AagrBONN_evm.TU.Sc2ySwM_117.3183, AagrBONN_evm.TU.Sc2ySwM_117.3835,
AagrBONN_evm.TU.Sc2ySwM_117.411, AagrBONN_evm.TU.Sc2ySwM_117.625, AagrBONN_evm.TU.Sc2ySwM_117.747, AagrBONN_evm.TU.Sc2ySwM_228.1282, AagrBONN_evm.TU.Sc2ySwM_228.161, AagrBONN_evm.TU.Sc2ySwM_228.1698, AagrBONN_evm.TU.Sc2ySwM_228.1787, AagrBONN_evm.TU.Sc2ySwM_228.1831, AagrBONN_evm.TU.Sc2ySwM_228.1845, AagrBONN_evm.TU.Sc2ySwM_228.3035, AagrBONN_evm.TU.Sc2ySwM_228.3099, AagrBONN_evm.TU.Sc2ySwM_228.3104, AagrBONN_evm.TU.Sc2ySwM_228.3498, AagrBONN_evm.TU.Sc2ySwM_228.3872, AagrBONN_evm.TU.Sc2ySwM_228.4011, AagrBONN_evm.TU.Sc2ySwM_228.4029, AagrBONN_evm.TU.Sc2ySwM_228.4147, AagrBONN_evm.TU.Sc2ySwM_228.4220, AagrBONN_evm.TU.Sc2ySwM_228.4266, AagrBONN_evm.TU.Sc2ySwM_228.4269, AagrBONN_evm.TU.Sc2ySwM_228.4655, AagrBONN_evm.TU.Sc2ySwM_228.4663, AagrBONN_evm.TU.Sc2ySwM_228.4814, AagrBONN_evm.TU.Sc2ySwM_228.4942, AagrBONN_evm.TU.Sc2ySwM_228.5267,
AagrBONN_evm.TU.Sc2ySwM_228.5320, AagrBONN_evm.TU.Sc2ySwM_228.5426, AagrBONN_evm.TU.Sc2ySwM_228.5635, AagrBONN_evm.TU.Sc2ySwM_228.896, AagrBONN_evm.TU.Sc2ySwM_228.930, AagrBONN_evm.TU.Sc2ySwM_262.2, AagrBONN_evm.TU.Sc2ySwM_340.241, AagrBONN_evm.TU.Sc2ySwM_340.341, AagrBONN_evm.TU.Sc2ySwM_340.404, AagrBONN_evm.TU.Sc2ySwM_344.1100, AagrBONN_evm.TU.Sc2ySwM_344.1201, AagrBONN_evm.TU.Sc2ySwM_344.1315, AagrBONN_evm.TU.Sc2ySwM_344.1326, AagrBONN_evm.TU.Sc2ySwM_344.1571, AagrBONN_evm.TU.Sc2ySwM_344.2015, AagrBONN_evm.TU.Sc2ySwM_344.2036, AagrBONN_evm.TU.Sc2ySwM_344.2039, AagrBONN_evm.TU.Sc2ySwM_344.2578, AagrBONN_evm.TU.Sc2ySwM_344.294, AagrBONN_evm.TU.Sc2ySwM_344.3345, AagrBONN_evm.TU.Sc2ySwM_344.3364, AagrBONN_evm.TU.Sc2ySwM_344.3466, AagrBONN_evm.TU.Sc2ySwM_344.3995, AagrBONN_evm.TU.Sc2ySwM_344.4492, AagrBONN_evm.TU.Sc2ySwM_344.4499,
AagrBONN_evm.TU.Sc2ySwM_344.454, AagrBONN_evm.TU.Sc2ySwM_344.4798, AagrBONN_evm.TU.Sc2ySwM_344.4872, AagrBONN_evm.TU.Sc2ySwM_344.4966, AagrBONN_evm.TU.Sc2ySwM_344.4993, AagrBONN_evm.TU.Sc2ySwM_344.5103, AagrBONN_evm.TU.Sc2ySwM_344.5496, AagrBONN_evm.TU.Sc2ySwM_344.584, AagrBONN_evm.TU.Sc2ySwM_344.783, AagrBONN_evm.TU.Sc2ySwM_344.799, AagrBONN_evm.TU.Sc2ySwM_362.189, AagrBONN_evm.TU.Sc2ySwM_362.2343, AagrBONN_evm.TU.Sc2ySwM_362.2665, AagrBONN_evm.TU.Sc2ySwM_362.2720, AagrBONN_evm.TU.Sc2ySwM_362.2841, AagrBONN_evm.TU.Sc2ySwM_362.2873, AagrBONN_evm.TU.Sc2ySwM_362.382, AagrBONN_evm.TU.Sc2ySwM_362.441, AagrBONN_evm.TU.Sc2ySwM_362.520, AagrBONN_evm.TU.Sc2ySwM_362.598, AagrBONN_evm.TU.Sc2ySwM_362.982, AagrBONN_evm.TU.Sc2ySwM_368.1058, AagrBONN_evm.TU.Sc2ySwM_368.1182, AagrBONN_evm.TU.Sc2ySwM_368.1454, AagrBONN_evm.TU.Sc2ySwM_368.146,
AagrBONN_evm.TU.Sc2ySwM_368.1606, AagrBONN_evm.TU.Sc2ySwM_368.172, AagrBONN_evm.TU.Sc2ySwM_368.1726, AagrBONN_evm.TU.Sc2ySwM_368.1804, AagrBONN_evm.TU.Sc2ySwM_368.1862, AagrBONN_evm.TU.Sc2ySwM_368.1897, AagrBONN_evm.TU.Sc2ySwM_368.1943, AagrBONN_evm.TU.Sc2ySwM_368.2693, AagrBONN_evm.TU.Sc2ySwM_368.3249, AagrBONN_evm.TU.Sc2ySwM_368.3317, AagrBONN_evm.TU.Sc2ySwM_368.3392, AagrBONN_evm.TU.Sc2ySwM_368.435, AagrBONN_evm.TU.Sc2ySwM_368.450, AagrBONN_evm.TU.Sc2ySwM_368.453, AagrBONN_evm.TU.Sc2ySwM_368.574, AagrBONN_evm.TU.Sc2ySwM_368.987, AagrBONN_evm.TU.Sc2ySwM_369.181, AagrBONN_evm.TU.Sc2ySwM_369.266, AagrBONN_evm.TU.Sc2ySwM_369.510, AagrBONN_evm.TU.Sc2ySwM_369.559

3'-end (24):
AagrBONN_evm.TU.Sc2ySwM_117.1929, AagrBONN_evm.TU.Sc2ySwM_117.3689, AagrBONN_evm.TU.Sc2ySwM_117.619, AagrBONN_evm.TU.Sc2ySwM_228.143, AagrBONN_evm.TU.Sc2ySwM_228.2119, AagrBONN_evm.TU.Sc2ySwM_228.3569, AagrBONN_evm.TU.Sc2ySwM_228.3689, AagrBONN_evm.TU.Sc2ySwM_228.4357, AagrBONN_evm.TU.Sc2ySwM_228.4366, AagrBONN_evm.TU.Sc2ySwM_228.5373, AagrBONN_evm.TU.Sc2ySwM_228.5774, AagrBONN_evm.TU.Sc2ySwM_228.965, AagrBONN_evm.TU.Sc2ySwM_344.1040, AagrBONN_evm.TU.Sc2ySwM_344.1123, AagrBONN_evm.TU.Sc2ySwM_344.2179, AagrBONN_evm.TU.Sc2ySwM_344.3939, AagrBONN_evm.TU.Sc2ySwM_344.449, AagrBONN_evm.TU.Sc2ySwM_362.1261, AagrBONN_evm.TU.Sc2ySwM_362.1264, AagrBONN_evm.TU.Sc2ySwM_362.1691, AagrBONN_evm.TU.Sc2ySwM_362.2211, AagrBONN_evm.TU.Sc2ySwM_362.299, AagrBONN_evm.TU.Sc2ySwM_368.2374, AagrBONN_evm.TU.Sc2ySwM_369.461

Surveillance (34):
AagrBONN_evm.TU.Sc2ySwM_117.2157, AagrBONN_evm.TU.Sc2ySwM_117.2161, AagrBONN_evm.TU.Sc2ySwM_117.3294, AagrBONN_evm.TU.Sc2ySwM_117.4055, AagrBONN_evm.TU.Sc2ySwM_117.4110, AagrBONN_evm.TU.Sc2ySwM_228.1045, AagrBONN_evm.TU.Sc2ySwM_228.1147, AagrBONN_evm.TU.Sc2ySwM_228.1878, AagrBONN_evm.TU.Sc2ySwM_228.1889, AagrBONN_evm.TU.Sc2ySwM_228.2873, AagrBONN_evm.TU.Sc2ySwM_228.3882, AagrBONN_evm.TU.Sc2ySwM_228.3966, AagrBONN_evm.TU.Sc2ySwM_228.4701, AagrBONN_evm.TU.Sc2ySwM_228.4941, AagrBONN_evm.TU.Sc2ySwM_228.5719, AagrBONN_evm.TU.Sc2ySwM_228.606, AagrBONN_evm.TU.Sc2ySwM_228.608, AagrBONN_evm.TU.Sc2ySwM_228.826, AagrBONN_evm.TU.Sc2ySwM_344.2105, AagrBONN_evm.TU.Sc2ySwM_344.2637, AagrBONN_evm.TU.Sc2ySwM_344.3656, AagrBONN_evm.TU.Sc2ySwM_344.4851, AagrBONN_evm.TU.Sc2ySwM_344.4970, AagrBONN_evm.TU.Sc2ySwM_344.5188, AagrBONN_evm.TU.Sc2ySwM_344.853,
AagrBONN_evm.TU.Sc2ySwM_362.1757, AagrBONN_evm.TU.Sc2ySwM_362.2336, AagrBONN_evm.TU.Sc2ySwM_362.2801, AagrBONN_evm.TU.Sc2ySwM_362.2946, AagrBONN_evm.TU.Sc2ySwM_362.516, AagrBONN_evm.TU.Sc2ySwM_362.745, AagrBONN_evm.TU.Sc2ySwM_369.168, AagrBONN_evm.TU.Sc2ySwM_369.362, AagrBONN_evm.TU.Sc2ySwM_369.383

Modification (68):
AagrBONN_evm.TU.Sc2ySwM_368.2510, AagrBONN_evm.TU.Sc2ySwM_369.379, AagrBONN_evm.TU.Sc2ySwM_344.2922, AagrBONN_evm.TU.Sc2ySwM_369.378, AagrBONN_evm.TU.Sc2ySwM_362.2453, AagrBONN_evm.TU.Sc2ySwM_344.4664, AagrBONN_evm.TU.Sc2ySwM_368.2345, AagrBONN_evm.TU.Sc2ySwM_362.2883, AagrBONN_evm.TU.Sc2ySwM_344.3251, AagrBONN_evm.TU.Sc2ySwM_344.4630, AagrBONN_evm.TU.Sc2ySwM_368.1656, AagrBONN_evm.TU.Sc2ySwM_344.3324, AagrBONN_evm.TU.Sc2ySwM_368.3132, AagrBONN_evm.TU.Sc2ySwM_362.2751, AagrBONN_evm.TU.Sc2ySwM_117.3436, AagrBONN_evm.TU.Sc2ySwM_344.5094, AagrBONN_evm.TU.Sc2ySwM_117.2004, AagrBONN_evm.TU.Sc2ySwM_368.535, AagrBONN_evm.TU.Sc2ySwM_228.45, AagrBONN_evm.TU.Sc2ySwM_228.3881, AagrBONN_evm.TU.Sc2ySwM_362.160, AagrBONN_evm.TU.Sc2ySwM_228.2701, AagrBONN_evm.TU.Sc2ySwM_228.5747, AagrBONN_evm.TU.Sc2ySwM_228.2895, AagrBONN_evm.TU.Sc2ySwM_344.355,
AagrBONN_evm.TU.Sc2ySwM_368.1158, AagrBONN_evm.TU.Sc2ySwM_228.3233, AagrBONN_evm.TU.Sc2ySwM_117.299, AagrBONN_evm.TU.Sc2ySwM_228.2393, AagrBONN_evm.TU.Sc2ySwM_362.2882, AagrBONN_evm.TU.Sc2ySwM_228.1603, AagrBONN_evm.TU.Sc2ySwM_344.4457, AagrBONN_evm.TU.Sc2ySwM_228.5808, AagrBONN_evm.TU.Sc2ySwM_228.3229, AagrBONN_evm.TU.Sc2ySwM_117.1161, AagrBONN_evm.TU.Sc2ySwM_117.4076, AagrBONN_evm.TU.Sc2ySwM_344.2815, AagrBONN_evm.TU.Sc2ySwM_368.2854, AagrBONN_evm.TU.Sc2ySwM_228.2278, AagrBONN_evm.TU.Sc2ySwM_228.5884, AagrBONN_evm.TU.Sc2ySwM_344.1995, AagrBONN_evm.TU.Sc2ySwM_344.4811, AagrBONN_evm.TU.Sc2ySwM_344.1368, AagrBONN_evm.TU.Sc2ySwM_117.3237, AagrBONN_evm.TU.Sc2ySwM_344.3315, AagrBONN_evm.TU.Sc2ySwM_362.1470, AagrBONN_evm.TU.Sc2ySwM_228.1921, AagrBONN_evm.TU.Sc2ySwM_228.5887, AagrBONN_evm.TU.Sc2ySwM_117.3040, AagrBONN_evm.TU.Sc2ySwM_228.4718,
AagrBONN_evm.TU.Sc2ySwM_362.1384, AagrBONN_evm.TU.Sc2ySwM_344.1885, AagrBONN_evm.TU.Sc2ySwM_228.1610, AagrBONN_evm.TU.Sc2ySwM_344.1837, AagrBONN_evm.TU.Sc2ySwM_117.2139, AagrBONN_evm.TU.Sc2ySwM_344.4621, AagrBONN_evm.TU.Sc2ySwM_228.322, AagrBONN_evm.TU.Sc2ySwM_228.144, AagrBONN_evm.TU.Sc2ySwM_344.690, AagrBONN_evm.TU.Sc2ySwM_368.1933, AagrBONN_evm.TU.Sc2ySwM_228.5101, AagrBONN_evm.TU.Sc2ySwM_368.1575, AagrBONN_evm.TU.Sc2ySwM_344.5346, AagrBONN_evm.TU.Sc2ySwM_344.1216, AagrBONN_evm.TU.Sc2ySwM_228.1177, AagrBONN_evm.TU.Sc2ySwM_344.1093, AagrBONN_evm.TU.Sc2ySwM_344.689, AagrBONN_evm.TU.Sc2ySwM_362.2288

Ribonuclease activities (8):
AagrBONN_evm.TU.Sc2ySwM_117.1519, AagrBONN_evm.TU.Sc2ySwM_117.2580, AagrBONN_evm.TU.Sc2ySwM_117.3742, AagrBONN_evm.TU.Sc2ySwM_228.1940, AagrBONN_evm.TU.Sc2ySwM_228.2126, AagrBONN_evm.TU.Sc2ySwM_344.357, AagrBONN_evm.TU.Sc2ySwM_344.4368, AagrBONN_evm.TU.Sc2ySwM_368.2814

Chaperone activities (2):
AagrBONN_evm.TU.Sc2ySwM_368.302, AagrBONN_evm.TU.Sc2ySwM_228.5048

MRNA sequestration (5):
AagrBONN_evm.TU.Sc2ySwM_228.2483, AagrBONN_evm.TU.Sc2ySwM_228.1433, AagrBONN_evm.TU.Sc2ySwM_344.1835, AagrBONN_evm.TU.Sc2ySwM_228.152, AagrBONN_evm.TU.Sc2ySwM_344.2441

MRNA silencing (17):
AagrBONN_evm.TU.Sc2ySwM_117.1828, AagrBONN_evm.TU.Sc2ySwM_344.5033, AagrBONN_evm.TU.Sc2ySwM_117.2729, AagrBONN_evm.TU.Sc2ySwM_117.732, AagrBONN_evm.TU.Sc2ySwM_228.971, AagrBONN_evm.TU.Sc2ySwM_340.422, AagrBONN_evm.TU.Sc2ySwM_228.5175, AagrBONN_evm.TU.Sc2ySwM_117.1656, AagrBONN_evm.TU.Sc2ySwM_368.304, AagrBONN_evm.TU.Sc2ySwM_340.1296, AagrBONN_evm.TU.Sc2ySwM_344.1176, AagrBONN_evm.TU.Sc2ySwM_344.5190, AagrBONN_evm.TU.Sc2ySwM_228.3281, AagrBONN_evm.TU.Sc2ySwM_340.164, AagrBONN_evm.TU.Sc2ySwM_362.1748, AagrBONN_evm.TU.Sc2ySwM_228.5807, AagrBONN_evm.TU.Sc2ySwM_369.314

MapMan bin: RNA processing
Identifier: 16
Child terms with annotated genes: RNA processing > RNA 5'-end capping (6); RNA processing > messenger ribonucleoparticle (mRNP) export (26); RNA processing > organelle machinery (42); RNA processing > pre-mRNA splicing (120); RNA processing > RNA 3'-end processing (24); RNA processing > RNA surveillance (34); RNA processing > RNA modification (68); RNA processing > ribonuclease activities (8); RNA processing > RNA chaperone activities (2); RNA processing > mRNA sequestration (5); RNA processing > mRNA silencing (17)
